Pinene, camphor and geraniol degradation - Thalassobellus suaedae
KEGG pathway tsx00907
Organism: Thalassobellus suaedae (Prokaryotes > Bacteria > Bacteroidota > Thalassobellus)
Derived from the reference map by orthology, which does not show that the pathway is active here.
Only part of this genome's gene assignments is listed here.
Class: Metabolism > Metabolism of terpenoids and polyketides

[Reactions]
3-Hydroxy-3-(4-methylpent-3-en-1-yl)glutaryl-CoA => 7-Methyl-3-oxo-6-octenoyl-CoA. 3-Hydroxy-3-(4-methylpent-3-en-1-yl)glutaryl-CoA <=> 7-Methyl-3-oxo-6-octenoyl-CoA + Acetate (R08090, EC 4.1.3.4). Catalysed by hydroxymethylglutaryl-CoA lyase: RHP49_12650.
7-Methyl-3-oxo-6-octenoyl-CoA => 5-Methylhex-4-enoyl-CoA. 7-Methyl-3-oxo-6-octenoyl-CoA + CoA <=> 5-Methylhex-4-enoyl-CoA + Acetyl-CoA (R08091, EC 2.3.1.16). Catalysed by acetyl-CoA acyltransferase: RHP49_02965.
5-Methyl-3-oxo-4-hexenoyl-CoA => 3-Methylcrotonyl-CoA. 5-Methyl-3-oxo-4-hexenoyl-CoA + CoA <=> 3-Methylcrotonyl-CoA + Acetyl-CoA (R08095, EC 2.3.1.16). Catalysed by acetyl-CoA acyltransferase: RHP49_02965.
